AGORA2 Micrococcus luteus trpE16: Fatty acid oxidation
Organism: Micrococcus luteus trpE16
8 reactions and 7 genes.
Reactions are grouped by the subsystem they have in other AGORA2 strains.

1. acetyl-CoA C-acyltransferase (butanoyl-CoA) (r) (ACACT2r), EC 2.3.1.16
   Acetyl-CoA + Butanoyl-CoA ⇌ 3-Oxohexanoyl-CoA + CoA  (cytoplasm)
   Genes: Micrococcus_luteus_trpE16__.RAST.CDS.754 or Micrococcus_luteus_trpE16__.RAST.CDS.1941 or Micrococcus_luteus_trpE16__.RAST.CDS.2006 or Micrococcus_luteus_trpE16__.RAST.CDS.1152 or Micrococcus_luteus_trpE16__.RAST.CDS.1152 or Micrococcus_luteus_trpE16__.RAST.CDS.1941 or Micrococcus_luteus_trpE16__.RAST.CDS.2006 or Micrococcus_luteus_trpE16__.RAST.CDS.754

2. acetyl-CoA C-acyltransferase (hexanoyl-CoA) (r) (ACACT3r), EC 2.3.1.16
   Acetyl-CoA + Hexanoyl-CoA (n-C6:0CoA) ⇌ 3-Oxooctanoyl-CoA + CoA  (cytoplasm)
   Genes: Micrococcus_luteus_trpE16__.RAST.CDS.754 or Micrococcus_luteus_trpE16__.RAST.CDS.2006 or Micrococcus_luteus_trpE16__.RAST.CDS.1941 or Micrococcus_luteus_trpE16__.RAST.CDS.1152

3. acetyl-CoA C-acyltransferase (octanoyl-CoA) (r) (ACACT4r), EC 2.3.1.16
   Acetyl-CoA + Octanoyl-CoA (n-C8:0CoA) ⇌ 3-Oxodecanoyl-CoA + CoA  (cytoplasm)
   Genes: Micrococcus_luteus_trpE16__.RAST.CDS.754 or Micrococcus_luteus_trpE16__.RAST.CDS.1941 or Micrococcus_luteus_trpE16__.RAST.CDS.2006 or Micrococcus_luteus_trpE16__.RAST.CDS.1152

4. acetyl-CoA C-acyltransferase (decanoyl-CoA) (r) (ACACT5r), EC 2.3.1.16
   Acetyl-CoA + Decanoyl-CoA (n-C10:0CoA) ⇌ 3-Oxododecanoyl-CoA + CoA  (cytoplasm)
   Genes: Micrococcus_luteus_trpE16__.RAST.CDS.754 or Micrococcus_luteus_trpE16__.RAST.CDS.1941 or Micrococcus_luteus_trpE16__.RAST.CDS.2006 or Micrococcus_luteus_trpE16__.RAST.CDS.1152

5. acetyl-CoA C-acyltransferase (dodecanoyl-CoA) (r) (ACACT6r), EC 2.3.1.16
   Acetyl-CoA + Dodecanoyl-CoA (n-C12:0CoA) ⇌ 3-Oxotetradecanoyl-CoA + CoA  (cytoplasm)
   Genes: Micrococcus_luteus_trpE16__.RAST.CDS.1152 or Micrococcus_luteus_trpE16__.RAST.CDS.1941 or Micrococcus_luteus_trpE16__.RAST.CDS.2006 or Micrococcus_luteus_trpE16__.RAST.CDS.754

6. acetyl-CoA C-acyltransferase (tetradecanoyl-CoA) (r) (ACACT7r), EC 2.3.1.16
   Acetyl-CoA + Tetradecanoyl-CoA (n-C14:0CoA) ⇌ 3-oxopalmitoyl-CoA(4-) + CoA  (cytoplasm)
   Genes: Micrococcus_luteus_trpE16__.RAST.CDS.754 or Micrococcus_luteus_trpE16__.RAST.CDS.1152 or Micrococcus_luteus_trpE16__.RAST.CDS.1941 or Micrococcus_luteus_trpE16__.RAST.CDS.2006

7. Acetyl Coenzyme A Acp Transacylase (ACOATA), EC 2.3.1.38
   acyl carrier protein + Acetyl-CoA ⇌ Acetyl-ACP + CoA  (cytoplasm)
   Genes: Micrococcus_luteus_trpE16__.RAST.CDS.920 and Micrococcus_luteus_trpE16__.RAST.CDS.922

8. Malonyl Coenzyme A-Acp Transacylase (MCOATA), EC 2.3.1.85
   acyl carrier protein + Malonyl-CoA ⇌ CoA + Malonyl-[acyl-carrier protein]  (cytoplasm)
   Genes: Micrococcus_luteus_trpE16__.RAST.CDS.923

Genes: Micrococcus_luteus_trpE16__.RAST.CDS.754, Micrococcus_luteus_trpE16__.RAST.CDS.1941, Micrococcus_luteus_trpE16__.RAST.CDS.2006, Micrococcus_luteus_trpE16__.RAST.CDS.1152, Micrococcus_luteus_trpE16__.RAST.CDS.920, Micrococcus_luteus_trpE16__.RAST.CDS.922, Micrococcus_luteus_trpE16__.RAST.CDS.923